Gut microbiome atlas model msp_1209: Glyoxylate and dicarboxylate metabolism
Organism: unclassified Alistipes (metagenomic species pangenome msp_1209)
4 reactions.
The model file names no subsystems; reactions are grouped by the subsystem or pathway that their identifiers have in BiGG, VMH, KEGG or MetaCyc, so a group may be only a fragment of its pathway.

1. hydrogen-peroxide:hydrogen-peroxide oxidoreductase (rxn00006), EC 1.11.1.6
   2 H2O2 -> 2 H2O + O2  (cytosol)

2. glycine synthase (rxn00908), EC 2.1.2.10
   NAD + Glycine + Tetrahydrofolate <-> NADH + CO2 + NH3 + 5-10-Methylenetetrahydrofolate  (cytosol)

3. glycolaldehyde:NAD+ oxidoreductase (rxn00979), EC 1.2.1.21
   H2O + NAD + Glycolaldehyde -> NADH + 2 H+ + Glycolate  (cytosol)

4. (S)-2-Hydroxy-acid:oxygen 2-oxidoreductase (rxn00333), EC 1.1.3.15
   O2 + Glycolate -> H2O2 + Glyoxalate  (cytosol)